EMBL GEMs Haematomicrobium sanguinis DSM 21259: Sulfur metabolism
Organism: Haematomicrobium sanguinis DSM 21259
6 reactions and 3 genes.
The model file names no subsystems; reactions are grouped by the subsystem or pathway that their identifiers have in BiGG, VMH, KEGG or MetaCyc, so a group may be only a fragment of its pathway.

- Reduced FMN + O2 + Taurine → Aminoacetaldehyde + FMN + H+ + H2O + Sulfite in the cytosol. FMNH2 dependent monooxygenase, no gene assigned.
- Aminoacetaldehyde + H2O + NAD+ → Glycine + 2 H+ + NADH in the cytosol. Aminoacetaldehyde oxidation, encoded by WP_026530606.1.
- 5 H+ + 3 NADPH + Sulfite → 3 H2O + Hydrogen sulfide + 3 NADP+ in the cytosol. Sulfite reductase (NADPH2) (EC 1.8.1.2), no gene assigned.
- H2O + Bimane conjugated mycothiol (mtb) → 1D-myo-inositol 2-deoxy-D-glucopyranoside + Acetyl-cystine-bimane in the cytosol. MSHAMID, encoded by WP_026529768.1.
- Acetyl-CoA + Cys-1D-myo-inositol 2-deoxy-D-glucopyranoside → CoA + Mycothiol (reduced) in the cytosol. Mycothiol synthase, encoded by WP_051619646.1.
- H2O + 3'-Phosphoadenylyl sulfate → 2 H+ + Adenosine 3',5'-bisphosphate + Sulfate in the cytosol. PAPSSH (EC 3.6.2.2), no gene assigned.